# RNA processing > ribonuclease activities > RNA-dependent RNase P complex > component RPP14/POP5

Organism: Durio zibethinus
Source: MapMan bin assignment (PLAZA 5.0)

Genes assigned to this bin (1):
- Duzib151G0274

Identifier: 16.6.3.5
Parent bin: RNA processing > ribonuclease activities > RNA-dependent RNase P complex
